Staphylococcus equorum 2Ya9
===========================

Carbohydrate-active enzymes of this genome, by CAZy family (locus or protein name [GenBank protein]).
Taxonomy ID: 246432
Lineage: cellular organisms; Bacteria; Bacillati; Bacillota; Bacilli; Caryophanales; Staphylococcaceae; Staphylococcus
Glycoside Hydrolases (GH) in 20 proteins; GlycosylTransferases (GT) in 26 proteins; Carbohydrate Esterases (CE) in 2 proteins; Carbohydrate-Binding Modules (CBM) in 5 proteins

GH1
  ABLV97_04170 (AscB) [XVL22679.1]
  ABLV97_05260 [XVL22879.1]
GH2
  ABLV97_03970 [XVL22640.1]
  ABLV97_02110 (UidA) [XVL22290.1]
GH3
  ABLV97_10435 [XVL21312.1]
  ABLV97_02105 [XVL22289.1]
GH13
  ABLV97_05655 (TreC) [XVL22951.1]
  ABLV97_11550 [XVL21520.1]
GH25
  ABLV97_05210 [XVL22869.1]
GH32
  ABLV97_13815 [XVL21892.1]
GH73
  ABLV97_12825 [XVL21753.1]
  ABLV97_01195 [XVL22117.1]
  ABLV97_08875 [XVL21023.1]
GH120
  ABLV97_04550 [XVL22747.1]
GH170
  ABLV97_01235 [XVL22125.1]
GHnc
  ABLV97_00230 [XVL21938.1]
  ABLV97_03735 [XVL22595.1]
  ABLV97_03745 [XVL22597.1]
  ABLV97_01815 [XVL22236.1]
  ABLV97_09895 [XVL21215.1]
GT1
  ABLV97_04415 [XVL22721.1]
GT2
  ABLV97_02310 [XVL22327.1]
  ABLV97_06185 [XVL23031.1]
  ABLV97_03835 [XVL22614.1]
  ABLV97_09410 [XVL21123.1]
  ABLV97_06150 [XVL23024.1]
  ABLV97_07360 [XVL20751.1]
  ABLV97_03115 [XVL22478.1]
  ABLV97_06155 [XVL23025.1]
  ABLV97_04245 [XVL22692.1]
  ABLV97_12920 [XVL21771.1]
GT4
  ABLV97_11350 (BshA) [XVL21485.1]
  ABLV97_04015 (GtfA) [XVL22649.1]
  ABLV97_06240 (GtfA) [XVL23042.1]
  ABLV97_01505 [XVL22174.1]
GT8
  ABLV97_06245 (GtfB) [XVL23043.1]
  ABLV97_04010 (GtfB) [XVL22648.1]
GT26
  ABLV97_07025 (TarA) [XVL20690.1]
GT28
  ABLV97_11175 [XVL21451.1]
  ABLV97_08680 [XVL20993.1]
GT51
  ABLV97_11310 [XVL21477.1]
  ABLV97_13430 (SgtB) [XVL21819.1]
  ABLV97_12625 [XVL21717.1]
GT119
  ABLV97_04990 [XVL22826.1]
  ABLV97_09180 [XVL21081.1]
GTnc
  ABLV97_04555 [XVL22748.1]
CE9
  ABLV97_07345 (NagA) [XVL20748.1]
CEnc
  ABLV97_06250 [XVL23044.1]
CBM50
  ABLV97_11450 [XVL23194.1]
CBM50+CBM50
  ABLV97_07150 [XVL20711.1]
  ABLV97_07610 [XVL20796.1]
CBM50+CBM50+CBM50
  ABLV97_05235 [XVL22874.1]
  ABLV97_05600 [XVL22941.1]